EMBL GEMs Aquimarina amphilecti DSM 25232: Glycine, serine, alanine, and threonine metabolism
Organism: Aquimarina amphilecti DSM 25232
3 reactions and 2 genes.
The model file names no subsystems; reactions are grouped by the subsystem or pathway that their identifiers have in BiGG, VMH, KEGG or MetaCyc, so a group may be only a fragment of its pathway.

reaction | equation | compartment | EC | gene rule | PMID
Glycine C acetyltransferase  irreversible | L-2-Amino-3-oxobutanoate + CoA => Acetyl-CoA + Glycine | cytosol | 2.3.1.37 | WP_091407618.1 | -
L-allo-Threonine Aldolase | L-Allo-threonine => Acetaldehyde + Glycine | cytosol | 4.1.2.5 | WP_091412035.1 | -
Threonine aldolase | L-Threonine => Acetaldehyde + Glycine | cytosol | 4.1.2.5 | WP_091412035.1 | -